Fatty acid elongation - Dermatophagoides farinae (American house dust mite)
KEGG pathway dfr00062
Organism: Dermatophagoides farinae (American house dust mite) (Eukaryotes > Animals > other Arthropods > Chelicerates)
Projected from a reference pathway through KEGG orthologs, so not all of it need apply to this organism.
Only part of this genome's gene assignments is listed here.
Class: Metabolism > Lipid metabolism

[Fatty acid elongation in mitochondria (module M00085, complete in this genome)]
1) Acyl-CoA + Acetyl-CoA => 3-Oxoacyl-CoA. Acyl-CoA + Acetyl-CoA <=> CoA + 3-Oxoacyl-CoA (R00391, EC 2.3.1.16). Catalysed by acetyl-CoA acyltransferase 2: yip2 (124495759); acetyl-CoA acyltransferase: Mtpbeta (124496043).
2) 3-Oxoacyl-CoA <=> (3S)-3-Hydroxyacyl-CoA. (3S)-3-Hydroxyacyl-CoA + NAD+ <=> 3-Oxoacyl-CoA + NADH + H+ (R01778, EC 1.1.1.211, 1.1.1.35). Catalysed by 3-hydroxyacyl-CoA dehydrogenase: 124490766, 124490767; enoyl-CoA hydratase / long-chain 3-hydroxyacyl-CoA dehydrogenase: Mtpalpha (124495829).
3) (3S)-3-Hydroxyacyl-CoA <=> trans-2,3-Dehydroacyl-CoA. (3S)-3-Hydroxyacyl-CoA <=> trans-2,3-Dehydroacyl-CoA + H2O (R02685, EC 4.2.1.17). Catalysed by enoyl-CoA hydratase: Echs1 (124495807); enoyl-CoA hydratase / long-chain 3-hydroxyacyl-CoA dehydrogenase: Mtpalpha.
4) trans-2,3-Dehydroacyl-CoA => Acyl-CoA. Acyl-CoA + NADP+ <=> trans-2,3-Dehydroacyl-CoA + NADPH + H+ (R07162, EC 1.3.1.38). Catalysed by mitochondrial enoyl-[acyl-carrier protein] reductase / trans-2-enoyl-CoA reductase: 124490441.
5) From the substrate of step 1: Butanoyl-CoA + Acetyl-CoA => 3-Oxohexanoyl-CoA. Acetyl-CoA + Butanoyl-CoA <=> CoA + 3-Oxohexanoyl-CoA (R01177, EC 2.3.1.16). Catalysed by acetyl-CoA acyltransferase 2: yip2; acetyl-CoA acyltransferase: Mtpbeta.
6) 3-Oxohexanoyl-CoA <=> (S)-Hydroxyhexanoyl-CoA. (S)-Hydroxyhexanoyl-CoA + NAD+ <=> 3-Oxohexanoyl-CoA + NADH + H+ (R04748, EC 1.1.1.211, 1.1.1.35). Catalysed by 3-hydroxyacyl-CoA dehydrogenase: 124490766, 124490767; enoyl-CoA hydratase / long-chain 3-hydroxyacyl-CoA dehydrogenase: Mtpalpha.
7) (S)-Hydroxyhexanoyl-CoA <=> trans-Hex-2-enoyl-CoA. (S)-Hydroxyhexanoyl-CoA <=> trans-Hex-2-enoyl-CoA + H2O (R04749, EC 4.2.1.17). Catalysed by enoyl-CoA hydratase: Echs1; enoyl-CoA hydratase / long-chain 3-hydroxyacyl-CoA dehydrogenase: Mtpalpha.
8) trans-Hex-2-enoyl-CoA => Hexanoyl-CoA. trans-Hex-2-enoyl-CoA + NADPH + H+ <=> Hexanoyl-CoA + NADP+ (R06985, EC 1.3.1.38). Catalysed by mitochondrial enoyl-[acyl-carrier protein] reductase / trans-2-enoyl-CoA reductase: 124490441.
9) Hexanoyl-CoA + Acetyl-CoA => 3-Oxooctanoyl-CoA. Hexanoyl-CoA + Acetyl-CoA <=> CoA + 3-Oxooctanoyl-CoA (R04747, EC 2.3.1.16). Catalysed by acetyl-CoA acyltransferase 2: yip2; acetyl-CoA acyltransferase: Mtpbeta.
10) 3-Oxooctanoyl-CoA <=> (S)-3-Hydroxyoctanoyl-CoA. (S)-3-Hydroxyoctanoyl-CoA + NAD+ <=> 3-Oxooctanoyl-CoA + NADH + H+ (R04745, EC 1.1.1.211, 1.1.1.35). Catalysed by 3-hydroxyacyl-CoA dehydrogenase: 124490766, 124490767; enoyl-CoA hydratase / long-chain 3-hydroxyacyl-CoA dehydrogenase: Mtpalpha.
11) (S)-3-Hydroxyoctanoyl-CoA <=> trans-Oct-2-enoyl-CoA. (S)-3-Hydroxyoctanoyl-CoA <=> trans-Oct-2-enoyl-CoA + H2O (R04746, EC 4.2.1.17). Catalysed by enoyl-CoA hydratase: Echs1; enoyl-CoA hydratase / long-chain 3-hydroxyacyl-CoA dehydrogenase: Mtpalpha.
12) trans-Oct-2-enoyl-CoA => Octanoyl-CoA. Octanoyl-CoA + NADP+ <=> trans-Oct-2-enoyl-CoA + NADPH + H+ (R03776, EC 1.3.1.38). Catalysed by mitochondrial enoyl-[acyl-carrier protein] reductase / trans-2-enoyl-CoA reductase: 124490441.
13) Octanoyl-CoA + Acetyl-CoA => 3-Oxodecanoyl-CoA. Octanoyl-CoA + Acetyl-CoA <=> CoA + 3-Oxodecanoyl-CoA (R03778, EC 2.3.1.16). Catalysed by acetyl-CoA acyltransferase 2: yip2; acetyl-CoA acyltransferase: Mtpbeta.
14) 3-Oxodecanoyl-CoA <=> (S)-Hydroxydecanoyl-CoA. (S)-Hydroxydecanoyl-CoA + NAD+ <=> 3-Oxodecanoyl-CoA + NADH + H+ (R04743, EC 1.1.1.211, 1.1.1.35). Catalysed by 3-hydroxyacyl-CoA dehydrogenase: 124490766, 124490767; enoyl-CoA hydratase / long-chain 3-hydroxyacyl-CoA dehydrogenase: Mtpalpha.
15) (S)-Hydroxydecanoyl-CoA <=> trans-Dec-2-enoyl-CoA. (S)-Hydroxydecanoyl-CoA <=> trans-Dec-2-enoyl-CoA + H2O (R04744, EC 4.2.1.17). Catalysed by enoyl-CoA hydratase: Echs1; enoyl-CoA hydratase / long-chain 3-hydroxyacyl-CoA dehydrogenase: Mtpalpha.
16) trans-Dec-2-enoyl-CoA => Decanoyl-CoA. Decanoyl-CoA + NADP+ <=> trans-Dec-2-enoyl-CoA + NADPH + H+ (R04753, EC 1.3.1.38). Catalysed by mitochondrial enoyl-[acyl-carrier protein] reductase / trans-2-enoyl-CoA reductase: 124490441.
17) Decanoyl-CoA + Acetyl-CoA => 3-Oxododecanoyl-CoA. Decanoyl-CoA + Acetyl-CoA <=> CoA + 3-Oxododecanoyl-CoA (R04742, EC 2.3.1.16). Catalysed by acetyl-CoA acyltransferase 2: yip2; acetyl-CoA acyltransferase: Mtpbeta.
18) 3-Oxododecanoyl-CoA <=> (S)-3-Hydroxydodecanoyl-CoA. (S)-3-Hydroxydodecanoyl-CoA + NAD+ <=> 3-Oxododecanoyl-CoA + NADH + H+ (R04741, EC 1.1.1.211, 1.1.1.35). Catalysed by 3-hydroxyacyl-CoA dehydrogenase: 124490766, 124490767; enoyl-CoA hydratase / long-chain 3-hydroxyacyl-CoA dehydrogenase: Mtpalpha.
19) (S)-3-Hydroxydodecanoyl-CoA <=> 2-trans-Dodecenoyl-CoA. (S)-3-Hydroxydodecanoyl-CoA <=> 2-trans-Dodecenoyl-CoA + H2O (R04170, EC 4.2.1.17). Catalysed by enoyl-CoA hydratase: Echs1; enoyl-CoA hydratase / long-chain 3-hydroxyacyl-CoA dehydrogenase: Mtpalpha.
20) 2-trans-Dodecenoyl-CoA => Lauroyl-CoA. Lauroyl-CoA + NADP+ <=> 2-trans-Dodecenoyl-CoA + NADPH + H+ (R03856, EC 1.3.1.38). Catalysed by mitochondrial enoyl-[acyl-carrier protein] reductase / trans-2-enoyl-CoA reductase: 124490441.
21) Lauroyl-CoA + Acetyl-CoA => 3-Oxotetradecanoyl-CoA. Lauroyl-CoA + Acetyl-CoA <=> CoA + 3-Oxotetradecanoyl-CoA (R03858, EC 2.3.1.16). Catalysed by acetyl-CoA acyltransferase 2: yip2; acetyl-CoA acyltransferase: Mtpbeta.
22) 3-Oxotetradecanoyl-CoA <=> (S)-3-Hydroxytetradecanoyl-CoA. (S)-3-Hydroxytetradecanoyl-CoA + NAD+ <=> 3-Oxotetradecanoyl-CoA + NADH (R04739, EC 1.1.1.211, 1.1.1.35). Catalysed by 3-hydroxyacyl-CoA dehydrogenase: 124490766, 124490767; enoyl-CoA hydratase / long-chain 3-hydroxyacyl-CoA dehydrogenase: Mtpalpha.
23) (S)-3-Hydroxytetradecanoyl-CoA <=> trans-Tetradec-2-enoyl-CoA. (S)-3-Hydroxytetradecanoyl-CoA <=> trans-Tetradec-2-enoyl-CoA + H2O (R04740, EC 4.2.1.17). Catalysed by enoyl-CoA hydratase: Echs1; enoyl-CoA hydratase / long-chain 3-hydroxyacyl-CoA dehydrogenase: Mtpalpha.
24) trans-Tetradec-2-enoyl-CoA => Tetradecanoyl-CoA. Tetradecanoyl-CoA + NADP+ <=> trans-Tetradec-2-enoyl-CoA + NADPH + H+ (R03989, EC 1.3.1.38). Catalysed by mitochondrial enoyl-[acyl-carrier protein] reductase / trans-2-enoyl-CoA reductase: 124490441.
25) Tetradecanoyl-CoA + Acetyl-CoA => 3-Oxopalmitoyl-CoA. Tetradecanoyl-CoA + Acetyl-CoA <=> CoA + 3-Oxopalmitoyl-CoA (R03991, EC 2.3.1.16). Catalysed by acetyl-CoA acyltransferase 2: yip2; acetyl-CoA acyltransferase: Mtpbeta.
26) 3-Oxopalmitoyl-CoA <=> (S)-3-Hydroxyhexadecanoyl-CoA. (S)-3-Hydroxyhexadecanoyl-CoA + NAD+ <=> 3-Oxopalmitoyl-CoA + NADH + H+ (R04737, EC 1.1.1.211, 1.1.1.35). Catalysed by 3-hydroxyacyl-CoA dehydrogenase: 124490766, 124490767; enoyl-CoA hydratase / long-chain 3-hydroxyacyl-CoA dehydrogenase: Mtpalpha.
27) (S)-3-Hydroxyhexadecanoyl-CoA <=> trans-Hexadec-2-enoyl-CoA. (S)-3-Hydroxyhexadecanoyl-CoA <=> trans-Hexadec-2-enoyl-CoA + H2O (R04738, EC 4.2.1.17). Catalysed by enoyl-CoA hydratase: Echs1; enoyl-CoA hydratase / long-chain 3-hydroxyacyl-CoA dehydrogenase: Mtpalpha.
28) trans-Hexadec-2-enoyl-CoA => Palmitoyl-CoA. Palmitoyl-CoA + NADP+ <=> trans-Hexadec-2-enoyl-CoA + NADPH + H+ (R01278, EC 1.3.1.38). Catalysed by mitochondrial enoyl-[acyl-carrier protein] reductase / trans-2-enoyl-CoA reductase: 124490441.

[Further reactions]
Palmitoyl-CoA => Hexadecanoic acid. Palmitoyl-CoA + H2O <=> CoA + Hexadecanoic acid (R01274, EC 3.1.2.22). Catalysed by palmitoyl-protein thioesterase: Ppt1 (124495866).
Malonyl-CoA + Very-long-chain acyl-CoA => Very-long-chain 3-oxoacyl-CoA. Very-long-chain acyl-CoA + Malonyl-CoA <=> Very-long-chain 3-oxoacyl-CoA + CO2 + CoA (R10825, EC 2.3.1.199). Catalysed by elongation of very long chain fatty acids protein 6: 124490728, 124493705, 124494093, 124495415, 124497168, 124497169, 124497171, 124497172, 124497713, 124500483; elongation of very long chain fatty acids protein 5: 124497422; elongation of very long chain fatty acids protein 1: 124496323, 124500558; elongation of very long chain fatty acids protein 4: 124490172, 124497939, 124500194; elongation of very long chain fatty acids protein 7: 124497423, 124497718.
Very-long-chain 3-oxoacyl-CoA => Very-long-chain (3R)-3-hydroxyacyl-CoA. Very-long-chain (3R)-3-hydroxyacyl-CoA + NADP+ <=> Very-long-chain 3-oxoacyl-CoA + NADPH + H+ (R10826, EC 1.1.1.330). Catalysed by 17beta-estradiol 17-dehydrogenase / very-long-chain 3-oxoacyl-CoA reductase: 124493461, 124494307, 124494309, 124494310, 124495262, 124496072, 124496132, 124498990.
Very-long-chain (3R)-3-hydroxyacyl-CoA => Very-long-chain trans-2,3-dehydroacyl-CoA. Very-long-chain (3R)-3-hydroxyacyl-CoA <=> Very-long-chain trans-2,3-dehydroacyl-CoA + H2O (R10827, EC 4.2.1.134). Catalysed by very-long-chain (3R)-3-hydroxyacyl-CoA dehydratase: Hacd2 (124493470), Hacd1 (124494750).
Very-long-chain trans-2,3-dehydroacyl-CoA => Long-chain acyl-CoA. Very-long-chain acyl-CoA + NADP+ <=> Very-long-chain trans-2,3-dehydroacyl-CoA + NADPH + H+ (R10828, EC 1.3.1.93). Catalysed by very-long-chain enoyl-CoA reductase: Sc2 (124495727).

[Modules complete in this genome]
Fatty acid elongation in endoplasmic reticulum (M00415)
Fatty acid elongation in mitochondria (M00085)
